# Romboutsia ilealis CRIB

Carbohydrate-active enzymes of this genome, by CAZy family (locus or protein name [GenBank protein]).
Taxonomy ID: 1115758
Lineage: cellular organisms; Bacteria; Bacillati; Bacillota; Clostridia; Peptostreptococcales; Peptostreptococcaceae; Romboutsia
Glycoside Hydrolases (GH) in 25 proteins; GlycosylTransferases (GT) in 20 proteins; Carbohydrate Esterases (CE) in 11 proteins; Carbohydrate-Binding Modules (CBM) in 6 proteins

GH2
  CRIB_1315 [CED93924.1]
  CRIB_1601 [CED94208.1]
GH3
  CRIB_2242 [CED94843.1]
  CRIB_2240 [CED94841.1]
GH4
  CRIB_805 [CED93557.1]
GH13
  CRIB_989 [CED93740.1]
  CRIB_296 [CED93053.1]
  CRIB_1412 [CED94021.1]
  CRIB_1400 [CED94009.1]
GH18
  CRIB_1736 [CED94343.1]
GH23
  CRIB_388 [CED93144.1]
GH25
  CRIB_1017 [CED93768.1]
GH32
  CRIB_1460 [CED94068.1]
  CRIB_151 [CED92910.1]
GH36
  CRIB_1396 [CED94005.1]
  CRIB_1605 [CED94212.1]
GH42
  CRIB_1606 [CED94213.1]
GH65
  CRIB_596 [CED93349.1]
GH73
  CRIB_331 [CED93088.1]
  CRIB_2071 [CED94675.1]
  CRIB_704 [CED93456.1]
  CRIB_1817 [CED94424.1]
GH190
  CRIB_2218 [CED94819.1]
GT2
  b-(1,3/4)-glucansynthase (CRIB_856) [CED93608.1]
  CRIB_1491 [CED94098.1]
  CRIB_1504 [CED94111.1]
  CRIB_2065 [CED94669.1]
  CRIB_1900 [CED94506.1]
GT4
  CRIB_2062 [CED94666.1]
  CRIB_1661 [CED94268.1]
  CRIB_1659 [CED94266.1]
GT5
  CRIB_294 [CED93051.1]
GT26
  CRIB_2061 [CED94665.1]
GT28
  CRIB_1999 [CED94604.1]
  CRIB_1773 [CED94380.1]
  CRIB_2448 [CED95040.1]
GT32
  CRIB_2064 [CED94668.1]
GT35
  CRIB_295 [CED93052.1]
GT51
  CRIB_2130 [CED94733.1]
  CRIB_537 [CED93292.1]
GT119
  CRIB_2000 [CED94605.1]
  CRIB_407 [CED93163.1]
GT128
  CRIB_1660 [CED94267.1]
CE4
  CRIB_160 [CED92919.1]
  CRIB_990 [CED93741.1]
  CRIB_1723 [CED94330.1]
  CRIB_1961 [CED94567.1]
  CRIB_173 [CED92931.1]
  CRIB_1532 [CED94139.1]
  CRIB_1739 [CED94346.1]
  CRIB_1636 [CED94243.1]
  CRIB_883 [CED93634.1]
CE9
  CRIB_1276 [CED93886.1]
CBM32+CBM32+CBM32+CBM51+CBM51
  CRIB_878 [CED93629.1]
CBM34+GH13
  CRIB_768 [CED93520.1]
CBM48+GH13
  CRIB_291 [CED93048.1]
CBM50
  CRIB_2368 [CED94964.1]
CBM108+CBM108+CE8
  CRIB_239 [CED92996.1]